Heparin biosynthesis in Maylandia zebra

Class: Glycan metabolism. Proteins placed by automatic annotation (unreviewed entries).

Member: heparosan-N-sulfate-glucuronate 5-epimerase (EC 5.1.3.17). Genes: ENSMZEG00005012780.1 (A0A3P9C540)
  [heparosan-N-sulfate](n) = [heparan-N-sulfate](n) [RHEA:20197]
Member: [heparan sulfate]-glucosamine N-sulfotransferase (EC 2.8.2.8). Genes: ENSMZEG00005013028.1 (A0A3P9C5K8)
  alpha-D-glucosaminyl-[heparan sulfate](n) + 3'-phosphoadenylyl sulfate = N-sulfo-alpha-D-glucosaminyl-[heparan sulfate](n) + adenosine 3',5'-bisphosphate + 2 H(+) [RHEA:21980]
Other members. Genes: ENSMZEG00005018558.1 (A0A3P9CR87), ENSMZEG00005023633.1 (A0A3P9DBC0)
